# Carbapenem biosynthesis - Filifactor alocis
KEGG pathway faa00332
Organism: Filifactor alocis (Prokaryotes > Bacteria > Clostridia > Filifactor)
Derived from the reference map by orthology, which does not show that the pathway is active here.
Only part of this genome's gene assignments is listed here.
Class: Metabolism > Biosynthesis of other secondary metabolites

## Reactions
- L-Glutamate => L-Glutamyl 5-phosphate. ATP + L-Glutamate <=> ADP + L-Glutamyl 5-phosphate (R00239, EC 2.7.2.11). Catalysed by glutamate 5-kinase: proB (HMPREF0389_00461).
- L-Glutamyl 5-phosphate => L-Glutamate 5-semialdehyde. L-Glutamate 5-semialdehyde + Orthophosphate + NADP+ <=> L-Glutamyl 5-phosphate + NADPH + H+ (R03313, EC 1.2.1.41). Catalysed by glutamate-5-semialdehyde dehydrogenase: proA (HMPREF0389_00460).
